Organism: Chitinophaga ginsengisegetis. Proteins placed by automatic annotation (unreviewed entries).

Other members. Genes: SAMN05660461_4805 (A0A1T5P988)

Pathway: xylan degradation (glycan degradation) in Chitinophaga ginsengisegetis.
